# RNA processing > pre-mRNA splicing > spliceosome assembly and disassembly > Intron-Lariat Spliceosome (ILS) complex > component ILP1

Organism: Pisum sativum
Source: MapMan bin assignment (PLAZA 5.0)

Genes assigned to this bin (1):
- Psat2g189000

Identifier: 16.2.7.3.1
Parent bin: RNA processing > pre-mRNA splicing > spliceosome assembly and disassembly > Intron-Lariat Spliceosome (ILS) complex
